Clusters of the STRING functional association network
Organism: Cajanus cajan

tRNA methylation, and DUS-like, FMN-binding domain: KK1_040431, KK1_039496, KK1_037078, KK1_032383, KK1_027322, KK1_027085, KK1_027120, KK1_026226, KK1_004531, KK1_014244, KK1_015438, KK1_023742, KK1_017486, KK1_019557, KK1_021550, KK1_022151, KK1_008443, KK1_008676, KK1_009378, KK1_011012, KK1_007565, KK1_021161, KK1_050447
Mixed, incl. Coatomer subunit zeta, and Regulation of cytoplasmic transport: KK1_048234, KK1_045147, KK1_040458, KK1_040109, KK1_030769, KK1_000203, KK1_001884, KK1_016924, KK1_017723, KK1_012042, KK1_012730, KK1_007894
Mixed, incl. Regulation of cytoplasmic transport, and Coatomer subunit zeta: KK1_048234, KK1_040458, KK1_000203, KK1_001884, KK1_017723, KK1_012042
Mixed, incl. tRNA methyltransferase complex, and N2,N2-dimethylguanosine tRNA methyltransferase: KK1_040431, KK1_039496, KK1_037078, KK1_032383, KK1_027322, KK1_027120, KK1_026226, KK1_004531, KK1_014244, KK1_015438, KK1_017486, KK1_019557, KK1_022151, KK1_008676, KK1_009378, KK1_011012, KK1_007565, KK1_050447
tRNA methyltransferase complex, and tRNA (Uracil-5-)-methyltransferase: KK1_040431, KK1_039496, KK1_032383, KK1_026226, KK1_004531, KK1_014244, KK1_019557, KK1_022151, KK1_008676, KK1_009378, KK1_007565, KK1_050447
Mixed, incl. PAN domain, and Carnosine N-methyltransferase: KK1_041955, KK1_027280, KK1_020709, KK1_020756, KK1_048798
Mixed, incl. TMEM14 family, and Domain of unknown function DUF4149: KK1_039022, KK1_032188, KK1_030365, KK1_030073, KK1_002562, KK1_004051, KK1_011365, KK1_022012, KK1_022439, KK1_006014
Domain of unknown function DUF4149, and TMEM14 family: KK1_030365, KK1_002562, KK1_004051, KK1_011365, KK1_022439
Mostly uncharacterized, incl. WHIM1 domain, and Negative regulation of circadian rhythm: KK1_048797, KK1_043252, KK1_042420, KK1_041133, KK1_041001, KK1_040818, KK1_039736, KK1_039461, KK1_036951, KK1_033861, KK1_032735, KK1_032114, KK1_031901, KK1_027693, KK1_027147, KK1_026628, KK1_026210, KK1_026219, KK1_026216, KK1_024754, KK1_000060, KK1_000462, KK1_000457, KK1_003178, KK1_004391, KK1_013828, KK1_015320, KK1_023710, KK1_016314, KK1_016851, KK1_018845, KK1_022026, KK1_022379, KK1_008442, KK1_008441, KK1_011297, KK1_005752, KK1_006186, KK1_007690, KK1_019742, KK1_020296, KK1_048838
tRNA methyltransferase complex: KK1_040431, KK1_039496, KK1_032383, KK1_026226, KK1_007565
Mostly uncharacterized, incl. WHIM1 domain, and Negative regulation of circadian rhythm: KK1_048797, KK1_043252, KK1_042420, KK1_041133, KK1_041001, KK1_040818, KK1_039736, KK1_039461, KK1_036951, KK1_033861, KK1_032735, KK1_032114, KK1_031901, KK1_027693, KK1_027147, KK1_026628, KK1_026210, KK1_026219, KK1_026216, KK1_024754, KK1_000457, KK1_003178, KK1_004391, KK1_013828, KK1_023710, KK1_016314, KK1_016851, KK1_018845, KK1_022026, KK1_022379, KK1_008442, KK1_011297, KK1_006186, KK1_019742, KK1_020296, KK1_048838
Mostly uncharacterized, incl. Negative regulation of circadian rhythm, and Domain of unknown function DUF630: KK1_048797, KK1_043252, KK1_042420, KK1_041001, KK1_039461, KK1_032735, KK1_032114, KK1_031901, KK1_027693, KK1_027147, KK1_026210, KK1_024754, KK1_000457, KK1_003178, KK1_023710, KK1_016314, KK1_018845, KK1_022379, KK1_011297, KK1_006186, KK1_019742
Mixed, incl. Negative regulation of circadian rhythm, and SCAR/WAVE family: KK1_048797, KK1_043252, KK1_042420, KK1_041001, KK1_032735, KK1_032114, KK1_031901, KK1_023710, KK1_018845, KK1_022379, KK1_011297, KK1_019742
Mixed, incl. Female meiotic nuclear division, and mRNA cap binding complex: KK1_032114, KK1_031901, KK1_023710, KK1_018845, KK1_022379
Mixed, incl. Enhancer of polycomb-like, and Bromodomain: KK1_039461, KK1_027693, KK1_027147, KK1_026210, KK1_024754, KK1_003178
Mixed, incl. ASXL, HARE-HTH domain, and SPOC domain: KK1_041133, KK1_040818, KK1_039736, KK1_036951, KK1_033861, KK1_026628, KK1_026219, KK1_026216, KK1_004391, KK1_013828, KK1_016851, KK1_022026, KK1_008442, KK1_020296, KK1_048838
Mixed, incl. ASXL, HARE-HTH domain, and Cellular response to UV-C: KK1_041133, KK1_039736, KK1_036951, KK1_033861, KK1_026216, KK1_013828
Mixed, incl. SPOC domain, and OPENER-like: KK1_040818, KK1_004391, KK1_016851, KK1_008442, KK1_020296
Mixed, incl. Protein localization to cell cortex, and Coiled-coil domain-containing protein SCD2-like: KK1_047035, KK1_043256, KK1_042575, KK1_041296, KK1_040724, KK1_040671, KK1_034931, KK1_034805, KK1_032923, KK1_025451, KK1_016084, KK1_017156, KK1_011740, KK1_009852, KK1_020897, KK1_050114
Mixed, incl. Protein localization to cell cortex, and Dynamin central region: KK1_047035, KK1_043256, KK1_041296, KK1_040671, KK1_034931, KK1_034805, KK1_017156, KK1_011740, KK1_009852, KK1_020897, KK1_050114
Mixed, incl. Protein localization to cell cortex, and Coiled-coil domain-containing protein SCD2-like: KK1_040671, KK1_034931, KK1_011740, KK1_009852, KK1_020897, KK1_050114
Mixed, incl. ASXL, HARE-HTH domain, and IPT domain: KK1_036577, KK1_022967, KK1_016539, KK1_008531, KK1_009745, KK1_005598, KK1_019867
Mixed, incl. PXA domain, and Kinesin-like protein KIF15/KIN-12: KK1_000375, KK1_004001, KK1_017738, KK1_019535, KK1_022345
Mostly uncharacterized, incl. Fibronectin type III superfamily, and uDENN domain: KK1_043784, KK1_043754, KK1_041868, KK1_036873, KK1_035502, KK1_034941, KK1_033010, KK1_031723, KK1_031502, KK1_031517, KK1_028935, KK1_027710, KK1_025569, KK1_000600, KK1_003022, KK1_004127, KK1_014831, KK1_016093, KK1_016298, KK1_016845, KK1_017729, KK1_019223, KK1_012086, KK1_023793, KK1_021646, KK1_021828, KK1_008406, KK1_009202, KK1_006253, KK1_007522, KK1_007674, KK1_020143, KK1_020672
Mostly uncharacterized, incl. uDENN domain, and Mediator of RNA polymerase II transcription subunit 15a/b/c-like: KK1_043784, KK1_043754, KK1_041868, KK1_036873, KK1_035502, KK1_034941, KK1_031723, KK1_031502, KK1_031517, KK1_027710, KK1_025569, KK1_000600, KK1_003022, KK1_004127, KK1_014831, KK1_016093, KK1_016298, KK1_016845, KK1_017729, KK1_019223, KK1_012086, KK1_023793, KK1_021646, KK1_021828, KK1_008406, KK1_009202, KK1_006253, KK1_020672
Mixed, incl. Mediator of RNA polymerase II transcription subunit 15a/b/c-like, and uDENN domain: KK1_043784, KK1_043754, KK1_035502, KK1_031723, KK1_031502, KK1_031517, KK1_003022, KK1_017729, KK1_012086, KK1_023793, KK1_021828, KK1_006253
Mediator of RNA polymerase II transcription subunit 15a/b/c-like, and Protein of unknown function DUF639: KK1_043754, KK1_035502, KK1_031517, KK1_003022, KK1_017729
Mixed, incl. rDNA protrusion, and Fibronectin type III superfamily: KK1_036873, KK1_034941, KK1_027710, KK1_025569, KK1_000600, KK1_014831, KK1_016093, KK1_019223, KK1_021646, KK1_009202
Mixed, incl. rDNA protrusion, and Regulation of seed growth: KK1_027710, KK1_025569, KK1_019223, KK1_021646, KK1_009202
Mostly uncharacterized, incl. OPENER-like, and Transcription factor TFIIIC complex: KK1_046613, KK1_045875, KK1_043024, KK1_041894, KK1_040623, KK1_037857, KK1_036891, KK1_036455, KK1_035016, KK1_034848, KK1_033209, KK1_029880, KK1_027460, KK1_002183, KK1_002182, KK1_003466, KK1_014940, KK1_018156, KK1_021857, KK1_022646, KK1_006512, KK1_020225, KK1_020694, KK1_021474
Mixed, incl. OPENER-like, and Transcription factor TFIIIC complex: KK1_043024, KK1_041894, KK1_040623, KK1_037857, KK1_036891, KK1_036455, KK1_035016, KK1_033209, KK1_027460, KK1_002183, KK1_002182, KK1_014940, KK1_021857, KK1_022646, KK1_006512, KK1_020225, KK1_020694, KK1_021474
Mixed, incl. Domain of unknown function DUF2470, and OPENER-like: KK1_040623, KK1_037857, KK1_027460, KK1_002183, KK1_002182, KK1_020225, KK1_020694
Mixed, incl. Nucleotidyltransferase Trf4-like, and Histone reader activity: KK1_036455, KK1_035016, KK1_033209, KK1_014940, KK1_021474
Mixed, incl. PRC-barrel-like superfamily, and R3H domain: KK1_042816, KK1_003538, KK1_010465, KK1_005626, KK1_005710
Protein NPG1-like, and Hyccin: KK1_048522, KK1_037477, KK1_035270, KK1_032096, KK1_029623, KK1_013855, KK1_023559, KK1_016964, KK1_012791, KK1_021555, KK1_009620, KK1_005790, KK1_006812, KK1_007362
Protein NPG1-like, and Hyccin: KK1_048522, KK1_037477, KK1_029623, KK1_023559, KK1_012791, KK1_021555, KK1_009620, KK1_005790
Negative regulation of reactive oxygen species metabolic process, and K Homology domain, type 1: KK1_046056, KK1_045110, KK1_044068, KK1_044067, KK1_038650, KK1_038651, KK1_029451, KK1_003794, KK1_023619, KK1_017645, KK1_012650, KK1_011057
Zinc finger protein 830-like, and Negative regulation of reactive oxygen species metabolic process: KK1_044068, KK1_044067, KK1_038651, KK1_029451, KK1_003794
K Homology domain, type 1, and CID domain: KK1_046056, KK1_045110, KK1_023619, KK1_017645, KK1_012650
Mostly uncharacterized, incl. Exportin 4/7-like, and Protein crowded nuclei: KK1_050186, KK1_047467, KK1_047468, KK1_046843, KK1_043233, KK1_041749, KK1_039529, KK1_039235, KK1_039056, KK1_037049, KK1_036301, KK1_035962, KK1_035515, KK1_035026, KK1_033803, KK1_033508, KK1_033121, KK1_032380, KK1_031674, KK1_030671, KK1_028167, KK1_026041, KK1_026040, KK1_025471, KK1_024966, KK1_024666, KK1_024457, KK1_002290, KK1_002987, KK1_004595, KK1_013991, KK1_014074, KK1_015296, KK1_015545, KK1_023067, KK1_023542, KK1_015810, KK1_016746, KK1_017294, KK1_017375, KK1_019182, KK1_019177, KK1_011815, KK1_011855, KK1_012313, KK1_013412, KK1_013594, KK1_023888, KK1_021676, KK1_010838, KK1_010808, KK1_004889, KK1_006114, KK1_007500, KK1_007652, KK1_020430, KK1_020747, KK1_021467, KK1_049533
